L-leucine biosynthesis in Chlorobaculum tepidum TLS

Class: Amino-acid biosynthesis. Proteins placed by automatic annotation (unreviewed entries).

Sub-pathway: L-leucine from 3-methyl-2-oxobutanoate
Step 1 of 4: 2-isopropylmalate synthase (EC 2.3.3.13). Genes: leuA-2 (CT2107, Q8KAP9)
  3-methyl-2-oxobutanoate + acetyl-CoA + H2O = (2S)-2-isopropylmalate + CoA + H(+) [RHEA:21524]
Step 4 of 4: branched-chain-amino-acid transaminase (EC 2.6.1.42). Genes: ilvE (CT1605, Q8KC21)
  L-isoleucine + 2-oxoglutarate = (S)-3-methyl-2-oxopentanoate + L-glutamate [RHEA:24801]
  L-leucine + 2-oxoglutarate = 4-methyl-2-oxopentanoate + L-glutamate [RHEA:18321]
  L-valine + 2-oxoglutarate = 3-methyl-2-oxobutanoate + L-glutamate [RHEA:24813]
